L-proline degradation into L-glutamate in Comamonas piscis

Class: Amino-acid degradation. Proteins placed by automatic annotation (unreviewed entries).

Sub-pathway: L-glutamate from L-proline
Step 2 of 2: L-glutamate gamma-semialdehyde dehydrogenase (EC 1.2.1.88); proline dehydrogenase (EC 1.5.5.2). Genes: putA (HS961_03245, A0A7G5ED49)
  L-glutamate 5-semialdehyde + NAD(+) + H2O = L-glutamate + NADH + 2 H(+) [RHEA:30235]
  L-proline + a quinone = (S)-1-pyrroline-5-carboxylate + a quinol + H(+) [RHEA:23784]
